One subsystem of KBase model GCF_000017505.1, a genome-scale metabolic model of Anaeromyxobacter sp. Fw109-5: 13 reactions and 7 genes.
The model file names no subsystems; reactions are grouped by the subsystem or pathway that their identifiers have in BiGG, VMH, KEGG or MetaCyc, so a group may be only a fragment of its pathway.

1. chorismate:L-glutamine aminotransferase, EC 2.6.1.85
   L-Glutamine + Chorismate <-> L-Glutamate + ADC  (cytosol)
   Genes: ANAE109_RS01910 or ANAE109_RS01910 or ANAE109_RS08280
   KEGG R01716

2. 7,8-dihydropteroate:L-glutamate ligase (ADP-forming), EC 6.3.2.12, 6.3.2.17
   ATP + L-Glutamate + Dihydropteroate -> ADP + Phosphate + H+ + Dihydrofolate  (cytosol)
   Genes: ANAE109_RS12845
   KEGG R02237

3. Tetrahydrofolate:L-glutamate gamma-ligase (ADP-forming), EC 6.3.2.17
   ATP + L-Glutamate + Tetrahydrofolate -> ADP + Phosphate + H+ + THF-L-glutamate  (cytosol)
   Genes: ANAE109_RS12845
   KEGG R00942

4. 4-amino-4-deoxychorismate pyruvate-lyase, EC 4.1.3.38
   ADC -> Pyruvate + H+ + ABEE  (cytosol)
   Genes: ANAE109_RS08280
   KEGG R05553

5. 2-amino-4-hydroxy-6-hydroxymethyl-7,8-dihydropteridine-diphosphate:4-aminobenzoate 2-amino-4-hydroxydihydropteridine-6-methenyltransferase, EC 2.5.1.15
   ABEE + 2-Amino-4-hydroxy-6-hydroxymethyl-7-8-dihydropteridinediphosphate -> PPi + H+ + Dihydropteroate  (cytosol)
   Genes: ANAE109_RS11950
   KEGG R03067

6. 2-amino-4-hydroxy-6-hydroxymethyl-7,8-dihydropteridine:4-aminobenzoate 2-amino-4-hydroxydihydropteridine-6-methenyltransferase, EC 2.5.1.15
   ABEE + 6-hydroxymethyl dihydropterin <-> H2O + Dihydropteroate  (cytosol)
   Genes: ANAE109_RS11950
   KEGG R03066

7. GTP 8,9-hydrolase, EC 3.5.4.16
   H2O + GTP -> Formamidopyrimidine nucleoside triphosphate  (cytosol)
   Genes: ANAE109_RS09630
   KEGG R00428

8. formamidopyrimidine nucleoside triphosphate amidohydrolase, EC 3.5.4.16
   H2O + Formamidopyrimidine nucleoside triphosphate <-> Formate + H+ + 2,5-Diaminopyrimidine nucleoside triphosphate  (cytosol)
   Genes: ANAE109_RS09630
   KEGG R05046

9. 2,5-Diaminopyrimidine nucleoside triphosphate mutase, EC 3.5.4.16
   2,5-Diaminopyrimidine nucleoside triphosphate <-> 2,5-Diamino-6-(5'-triphosphoryl-3',4'-trihydroxy-2'-oxopentyl)- amino-4-oxopyrimidine  (cytosol)
   Genes: ANAE109_RS09630
   KEGG R05048

10. 2-Amino-4-hydroxy-6-(erythro-1,2,3-trihydroxypropyl) dihydropteridine triphosphate hydrolase, EC 3.5.4.16
   2,5-Diamino-6-(5'-triphosphoryl-3',4'-trihydroxy-2'-oxopentyl)- amino-4-oxopyrimidine -> H2O + 7,8-Dihydroneopterin 3'-triphosphate  (cytosol)
   Genes: ANAE109_RS09630
   KEGG R04639

11. 2-Amino-4-hydroxy-6-(erythro-1,2,3-trihydroxypropyl) dihydropteridine triphosphate phosphohydrolase (alkaline optimum), EC 3.1.3.1
   3 H2O + 7,8-Dihydroneopterin 3'-triphosphate -> 3 Phosphate + 3 H+ + Dihydroneopterin  (cytosol)
   Genes: ANAE109_RS14990
   KEGG R04620

12. 2-amino-4-hydroxy-6-(D-erythro-1,2,3-trihydroxypropyl)-7,8-dihydropteridine glycolaldehyde-lyase, EC 4.1.2.25
   Dihydroneopterin -> Glycolaldehyde + 6-hydroxymethyl dihydropterin  (cytosol)
   KEGG R03504

13. ATP:2-amino-4-hydroxy-6-hydroxymethyl-7,8-dihydropteridine 6'-pyrophosphotransferase, EC 2.7.6.3
   ATP + 6-hydroxymethyl dihydropterin <-> AMP + H+ + 2-Amino-4-hydroxy-6-hydroxymethyl-7-8-dihydropteridinediphosphate  (cytosol)
   Genes: ANAE109_RS01815
   KEGG R03503

Genes: ANAE109_RS11950, ANAE109_RS09630, ANAE109_RS01815, ANAE109_RS14990, ANAE109_RS08280, ANAE109_RS01910, ANAE109_RS12845

Subsystem: Folate biosynthesis